One subsystem of AGORA2 Bacteroides neonati MS4, a genome-scale metabolic model of Bacteroides neonati MS4, version 2.01: 4 reactions and 2 genes.

- 1D-myo-inositol 1-phosphate(2-) <=> D-Glucose 6-phosphate in the cytosol. Myo-inositol-1-phosphate isomerase (EC 5.5.1.4), encoded by TY03_RS04005.
- H2O + 1D-myo-inositol 1-phosphate(2-) => myo-inositol + phosphate in the cytosol. Myo-Inositol 1-Phosphatase (EC 3.1.3.25), encoded by TY03_RS01280.
- H2O + 1D-myo-inositol 3-phosphate(2-) => myo-inositol + phosphate in the cytosol. Myo-Inositol 3-Phosphatase (EC 3.1.3.25), encoded by TY03_RS01280.
- H2O + 1D-myo-inositol 4-phosphate(2-) => myo-inositol + phosphate in the cytosol. Myo-Inositol 4-Phosphatase (EC 3.1.3.25), encoded by TY03_RS01280.

Subsystem: Inositol phosphate metabolism